Tricarboxylic acid cycle in Methanospirillum lacunae

Class: Carbohydrate metabolism. Proteins placed by automatic annotation (unreviewed entries).

Sub-pathway: succinate from succinyl-CoA (ligase route)
Step 1 of 1: succinate--CoA ligase (ADP-forming) (EC 6.2.1.5); succinate--CoA ligase (GDP-forming) (EC 6.2.1.4). Genes: sucD (DK846_07575, A0A2V2N2E9)
  succinate + ATP + CoA = succinyl-CoA + ADP + phosphate [RHEA:17661]
  GTP + succinate + CoA = succinyl-CoA + GDP + phosphate [RHEA:22120]
